L-phenylalanine degradation in Paracoccus suum

Class: Amino-acid degradation. Proteins placed by automatic annotation (unreviewed entries).

Other members. Genes: fahA (DRW48_03425, A0A344PHL5)
